# Listeria monocytogenes SLCC2372

Carbohydrate-active enzymes of this genome, by CAZy family (locus or protein name [GenBank protein]).
Taxonomy ID: 932920
Lineage: cellular organisms; Bacteria; Bacillati; Bacillota; Bacilli; Caryophanales; Listeriaceae; Listeria; Listeria monocytogenes
Glycoside Hydrolases (GH) in 50 proteins; GlycosylTransferases (GT) in 20 proteins; Carbohydrate Esterases (CE) in 3 proteins; Auxiliary Activitys (AA) in 1 proteins; Carbohydrate-Binding Modules (CBM) in 10 proteins

GH1
  LMOSLCC2372_2850 (BglA) [CBY56185.1]
  LMOSLCC2372_0930 (BglH) [CBY54265.1]
  LMOSLCC2372_0583 [CBY53918.1]
  LMOSLCC2372_0321 [CBY53656.1]
  LMOSLCC2372_0272 [CBY53607.1]
  LMOSLCC2372_0018 [CBY53353.1]
  LMOSLCC2372_0302 [CBY53637.1]
  LMOSLCC2372_0750 [CBY54085.1]
  LMOSLCC2372_0374 [CBY53709.1]
  LMOSLCC2372_2840 [CBY56175.1]
  LMOSLCC2372_0262 [CBY53597.1]
GH3
  LMOSLCC2372_2860 (Bglx-2) [CBY56195.1]
  LMOSLCC2372_1795 (Bglx-1) [CBY55130.1]
GH4
  LMOSLCC2372_0530 [CBY53865.1]
  LMOSLCC2372_0545 [CBY53880.1]
GH13
  LMOSLCC2372_2814 [CBY56149.1]
  LMOSLCC2372_2920 [CBY56255.1]
  LMOSLCC2372_1315 (Trec-2) [CBY54650.1]
  LMOSLCC2372_0873 (Trec-1) [CBY54208.1]
  LMOSLCC2372_0185 (Mall-1) (fragment) [CBY53520.1]
GH18
  LMOSLCC2372_1949 [CBY55284.1]
GH18+CBM5
  LMOSLCC2372_0104 (ChiA) [CBY53439.1]
GH23
  LMOSLCC2372_0729 [CBY54064.1]
GH31
  LMOSLCC2372_0183 [CBY53518.1]
  LMOSLCC2372_0184 [CBY53519.1]
GH31+CBM35
  LMOSLCC2372_2508 [CBY55843.1]
GH31+CBM35+CBM35+CBM61
  LMOSLCC2372_2506 [CBY55841.1]
GH38
  LMOSLCC2372_2813 [CBY56148.1]
  LMOSLCC2372_0432 [CBY53767.1]
  LMOSLCC2372_0405 [CBY53740.1]
  LMOSLCC2372_2081 [CBY55416.1]
  LMOSLCC2372_2082 [CBY55417.1]
GH65
  LMOSLCC2372_2189 [CBY55524.1]
  LMOSLCC2372_2913 [CBY56248.1]
GH73
  LMOSLCC2372_1212 [CBY54547.1]
  LMOSLCC2372_2657 [CBY55992.1]
  LMOSLCC2372_1211 [CBY54546.1]
  LMOSLCC2372_1090 (AuT) [CBY54425.1]
  LMOSLCC2372_2271 [CBY55606.1]
GH73+CBM50+CBM50+CBM50+CBM50
  LMOSLCC2372_2769 [CBY56104.1]
GH76
  LMOSLCC2372_0779 [CBY54114.1]
GH94
  LMOSLCC2372_1794 [CBY55129.1]
GH125
  LMOSLCC2372_0775 [CBY54110.1]
  LMOSLCC2372_2080 [CBY55415.1]
GH126
  LMOSLCC2372_1979 [CBY55314.1]
GH130
  LMOSLCC2372_0875 [CBY54210.1]
GH140
  LMOSLCC2372_1050 [CBY54385.1]
GH170
  LMOSLCC2372_1784 [CBY55119.1]
GHnc
  LMOSLCC2372_1287 [CBY54622.1]
GT2
  LMOSLCC2372_0700 [CBY54035.1]
  LMOSLCC2372_1094 [CBY54429.1]
  LMOSLCC2372_0946 [CBY54281.1]
  LMOSLCC2372_0538 [CBY53873.1]
  LMOSLCC2372_1104 [CBY54439.1]
  LMOSLCC2372_0505 [CBY53840.1]
  LMOSLCC2372_2614 [CBY55949.1]
  LMOSLCC2372_1105 [CBY54440.1]
GT4
  LMOSLCC2372_2619 [CBY55954.1]
  LMOSLCC2372_2618 (CpoA) [CBY55953.1]
GT26
  LMOSLCC2372_2584 (TagA) [CBY55919.1]
GT28
  LMOSLCC2372_2102 (MurG) [CBY55437.1]
GT51
  LMOSLCC2372_2297 [CBY55632.1]
  LMOSLCC2372_1958 (Pbpα-2) [CBY55293.1]
GT108
  LMOSLCC2372_0874 [CBY54209.1]
GT119
  LMOSLCC2372_1085 [CBY54420.1]
  LMOSLCC2372_2766 (FtsW) [CBY56101.1]
  LMOSLCC2372_2489 [CBY55824.1]
  LMOSLCC2372_2765 [CBY56100.1]
  LMOSLCC2372_2490 [CBY55825.1]
CE4
  LMOSLCC2372_0418 (PgdA) [CBY53753.1]
CE9
  LMOSLCC2372_0969 (Nagα-1) [CBY54304.1]
  LMOSLCC2372_2176 (Nagα-2) [CBY55511.1]
AA10+CBM5+CBM5
  LMOSLCC2372_2529 [CBY55864.1]
CBM34+GH13
  LMOSLCC2372_2194 [CBY55529.1]
CBM50
  LMOSLCC2372_0892 [CBY54227.1]
CBM50+CBM50
  LMOSLCC2372_0591 (IaP) [CBY53926.1]
  LMOSLCC2372_2585 [CBY55920.1]